MapMan bin: Coenzyme metabolism > FMN/FAD biosynthesis > lumazine synthase (RibE)
Species: Chenopodium quinoa
Database: MapMan bin assignment (PLAZA 5.0)
Identifier: 7.10.7
Parent bin: Coenzyme metabolism > FMN/FAD biosynthesis

Genes assigned to this bin (2):
- LOC110738646 (6,7-dimethyl-8-ribityllumazine synthase, chloroplastic)
- LOC110717752 (6,7-dimethyl-8-ribityllumazine synthase, chloroplastic)
